# Ms4a3
Organism: Rattus norvegicus (translated from human by orthology)
Evidence: text mining, prediction, high-throughput screens or automatic expansion of pathway diagrams; not curated as such by hand
Identifier: D4A4C7

Text-mined or predicted regulation:
1. A6KQK1 induces transcription of Ms4a3 [ExTRI; PMID 15453830]
2. Transcription factors without a cited paper, each regulates transcription of Ms4a3: Fos, Spi1 [PAZAR, DoRothEA confidence D]